Organism: Nitratidesulfovibrio vulgaris str. Hildenborough. Proteins placed by automatic annotation (unreviewed entries).

Sub-pathway: 7,8-dihydrofolate from 2-amino-4-hydroxy-6-hydroxymethyl-7,8-dihydropteridine diphosphate and 4-aminobenzoate
Step 1 of 2: dihydropteroate synthase (EC 2.5.1.15). Genes: folP (DVU_1279, Q72CK4)
  (7,8-dihydropterin-6-yl)methyl diphosphate + 4-aminobenzoate = 7,8-dihydropteroate + diphosphate [RHEA:19949]

Not placed at a step:
Other members. Genes: folK (DVU_1656, Q72BI0)

Pathway: tetrahydrofolate biosynthesis (cofactor biosynthesis) in Nitratidesulfovibrio vulgaris str. Hildenborough.
